MapMan bin: Biodegradation of Xenobiotics > 3-hydroxybutyryl-CoA dehydrogenase
Species: Physcomitrium patens
Database: MapMan bin assignment (MapMan 3, cosmoss V1.6)
Identifier: 24.3
Parent bin: Biodegradation of Xenobiotics

Genes assigned to this bin (1):
- Pp1s12_187V6.1
